# Glycerolipid metabolism - Apilactobacillus apisilvae
KEGG pathway aapi00561
Organism: Apilactobacillus apisilvae (Prokaryotes > Bacteria > Bacilli > Apilactobacillus)
Derived from the reference map by orthology, which does not show that the pathway is active here.
Class: Metabolism > Lipid metabolism

[Reactions]
* 1-Acyl-sn-glycerol 3-phosphate => Phosphatidate. Phosphatidate + CoA <=> 1-Acyl-sn-glycerol 3-phosphate + Acyl-CoA (R02241, EC 2.3.1.51). Catalysed by 1-acyl-sn-glycerol-3-phosphate acyltransferase: MOO46_02575.
* Glycerol => sn-Glycerol 3-phosphate. ATP + Glycerol <=> ADP + sn-Glycerol 3-phosphate (R00847, EC 2.7.1.30). Catalysed by glycerol kinase: glpK (MOO46_01815).
* Acyl phosphate + sn-Glycerol 3-phosphate => 1-Acyl-sn-glycerol 3-phosphate. Acyl phosphate + sn-Glycerol 3-phosphate <=> 1-Acyl-sn-glycerol 3-phosphate + Orthophosphate (R12241, EC 2.3.1.275). Catalysed by acyl phosphate:glycerol-3-phosphate acyltransferase: plsY (MOO46_02105).
* 1,2-Diacyl-sn-glycerol => Phosphatidate. ATP + 1,2-Diacyl-sn-glycerol <=> ADP + Phosphatidate (R02240, EC 2.7.1.107). Catalysed by diacylglycerol kinase (ATP): MOO46_03275.
* Diglucosyldiacylglycerol => Glycerophosphoglycoglycerolipid. Phosphatidylglycerol + Diglucosyldiacylglycerol <=> 1,2-Diacyl-sn-glycerol + Glycerophosphoglycoglycerolipid (R05081, EC 2.7.8.20). Catalysed by lipoteichoic acid synthase: MOO46_03115, MOO46_04640.
* 1,2-Diacyl-sn-glycerol => 1,2-Diacyl-3-alpha-D-glucosyl-sn-glycerol. UDP-glucose + 1,2-Diacyl-sn-glycerol <=> UDP + 1,2-Diacyl-3-alpha-D-glucosyl-sn-glycerol (R10850, EC 2.4.1.337). Catalysed by 1,2-diacylglycerol 3-alpha-glucosyltransferase: MOO46_03130.
* alpha-Kojibiosyldiacylglycerol => Glycerophosphoglycoglycerolipid. Phosphatidylglycerol + alpha-Kojibiosyldiacylglycerol <=> 1,2-Diacyl-sn-glycerol + Glycerophosphoglycoglycerolipid (R10849, EC 2.7.8.20). Catalysed by lipoteichoic acid synthase: MOO46_03115, MOO46_04640.
* Acyl-[acyl-carrier protein] => Acyl phosphate. Acyl-[acyl-carrier protein] + Orthophosphate <=> Acyl phosphate + Acyl-carrier protein (R12240, EC 2.3.1.274). Catalysed by phosphate acyltransferase: plsX (MOO46_01730).
